Cytoskeleton organisation > nuclear dynamics > nuclear envelope to cytoskeleton bridging
Musa acuminata, MapMan bin assignment (PLAZA 5.0)

Identifier: 20.4.1
Parent bin: Cytoskeleton organisation > nuclear dynamics
Child terms with annotated genes: Cytoskeleton organisation > nuclear dynamics > nuclear envelope to cytoskeleton bridging > actin cytoskeleton connecting factor (SINE) (2)

Cytoskeleton organisation > nuclear dynamics > nuclear envelope to cytoskeleton bridging > actin cytoskeleton connecting factor (SINE) (2):
Ma03_g26750, Ma08_g04470
